Bacterial cellulose biosynthesis in Pseudomonas syringae pv. pisi str. 1704B

Class: Glycan metabolism. Proteins placed by automatic annotation (unreviewed entries).

Other members. Genes: PSYPI_39139 (F3GLM3)
